Regulon: BGIOSGA011963 targets (part 4 of 8)
Species: Oryza sativa Indica Group
Database: PlantRegMap
Method: promoter scan with the factor's binding motif, no further support

Genes with the motif in their promoter, continued:
BGIOSGA014477, BGIOSGA014491, BGIOSGA014493, BGIOSGA014498, BGIOSGA014507, BGIOSGA014508, BGIOSGA014512, BGIOSGA014513, BGIOSGA014517, BGIOSGA014520, BGIOSGA014526, BGIOSGA014538, BGIOSGA014542, BGIOSGA014544, BGIOSGA014545, BGIOSGA014547, BGIOSGA014548, BGIOSGA014549, BGIOSGA014555, BGIOSGA014556, BGIOSGA014560, BGIOSGA014564, BGIOSGA014569, BGIOSGA014576, BGIOSGA014582,
BGIOSGA014584, BGIOSGA014589, BGIOSGA014596, BGIOSGA014601, BGIOSGA014605, BGIOSGA014606, BGIOSGA014607, BGIOSGA014608, BGIOSGA014610, BGIOSGA014611, BGIOSGA014612, BGIOSGA014613, BGIOSGA014614, BGIOSGA014615, BGIOSGA014619, BGIOSGA014621, BGIOSGA014622, BGIOSGA014624, BGIOSGA014625, BGIOSGA014627, BGIOSGA014634, BGIOSGA014636, BGIOSGA014638, BGIOSGA014639, BGIOSGA014643,
BGIOSGA014644, BGIOSGA014650, BGIOSGA014651, BGIOSGA014656, BGIOSGA014663, BGIOSGA014664, BGIOSGA014666, BGIOSGA014670, BGIOSGA014672, BGIOSGA014673, BGIOSGA014674, BGIOSGA014675, BGIOSGA014678, BGIOSGA014692, BGIOSGA014694, BGIOSGA014697, BGIOSGA014699, BGIOSGA014703, BGIOSGA014705, BGIOSGA014706, BGIOSGA014713, BGIOSGA014714, BGIOSGA014715, BGIOSGA014718, BGIOSGA014723,
BGIOSGA014726, BGIOSGA014729, BGIOSGA014732, BGIOSGA014735, BGIOSGA014737, BGIOSGA014738, BGIOSGA014739, BGIOSGA014740, BGIOSGA014742, BGIOSGA014744, BGIOSGA014745, BGIOSGA014747, BGIOSGA014748, BGIOSGA014750, BGIOSGA014751, BGIOSGA014752, BGIOSGA014753, BGIOSGA014759, BGIOSGA014763, BGIOSGA014764, BGIOSGA014766, BGIOSGA014767, BGIOSGA014769, BGIOSGA014770, BGIOSGA014775,
BGIOSGA014776, BGIOSGA014783, BGIOSGA014785, BGIOSGA014786, BGIOSGA014789, BGIOSGA014792, BGIOSGA014796, BGIOSGA014797, BGIOSGA014799, BGIOSGA014803, BGIOSGA014805, BGIOSGA014807, BGIOSGA014816, BGIOSGA014817, BGIOSGA014818, BGIOSGA014826, BGIOSGA014828, BGIOSGA014831, BGIOSGA014832, BGIOSGA014834, BGIOSGA014837, BGIOSGA014838, BGIOSGA014841, BGIOSGA014842, BGIOSGA014843,
BGIOSGA014844, BGIOSGA014845, BGIOSGA014846, BGIOSGA014849, BGIOSGA014852, BGIOSGA014855, BGIOSGA014856, BGIOSGA014859, BGIOSGA014864, BGIOSGA014865, BGIOSGA014868, BGIOSGA014872, BGIOSGA014880, BGIOSGA014882, BGIOSGA014883, BGIOSGA014886, BGIOSGA014887, BGIOSGA014888, BGIOSGA014889, BGIOSGA014900, BGIOSGA014901, BGIOSGA014906, BGIOSGA014910, BGIOSGA014911, BGIOSGA014913,
BGIOSGA014916, BGIOSGA014923, BGIOSGA014924, BGIOSGA014925, BGIOSGA014927, BGIOSGA014928, BGIOSGA014933, BGIOSGA014934, BGIOSGA014935, BGIOSGA014937, BGIOSGA014940, BGIOSGA014942, BGIOSGA014943, BGIOSGA014944, BGIOSGA014945, BGIOSGA014946, BGIOSGA014947, BGIOSGA014948, BGIOSGA014951, BGIOSGA014956, BGIOSGA014957, BGIOSGA014960, BGIOSGA014961, BGIOSGA014963, BGIOSGA014966,
BGIOSGA014969, BGIOSGA014972, BGIOSGA014975, BGIOSGA014977, BGIOSGA014980, BGIOSGA014982, BGIOSGA014983, BGIOSGA014985, BGIOSGA014986, BGIOSGA014990, BGIOSGA014992, BGIOSGA014995, BGIOSGA014998, BGIOSGA015005, BGIOSGA015010, BGIOSGA015012, BGIOSGA015015, BGIOSGA015018, BGIOSGA015020, BGIOSGA015024, BGIOSGA015026, BGIOSGA015028, BGIOSGA015029, BGIOSGA015031, BGIOSGA015033,
BGIOSGA015034, BGIOSGA015035, BGIOSGA015038, BGIOSGA015040, BGIOSGA015041, BGIOSGA015042, BGIOSGA015043, BGIOSGA015047, BGIOSGA015048, BGIOSGA015050, BGIOSGA015051, BGIOSGA015052, BGIOSGA015054, BGIOSGA015055, BGIOSGA015056, BGIOSGA015060, BGIOSGA015062, BGIOSGA015065, BGIOSGA015066, BGIOSGA015067, BGIOSGA015068, BGIOSGA015069, BGIOSGA015079, BGIOSGA015082, BGIOSGA015083,
BGIOSGA015084, BGIOSGA015085, BGIOSGA015086, BGIOSGA015087, BGIOSGA015088, BGIOSGA015089, BGIOSGA015090, BGIOSGA015092, BGIOSGA015093, BGIOSGA015094, BGIOSGA015099, BGIOSGA015107, BGIOSGA015108, BGIOSGA015110, BGIOSGA015116, BGIOSGA015120, BGIOSGA015122, BGIOSGA015124, BGIOSGA015126, BGIOSGA015127, BGIOSGA015128, BGIOSGA015129, BGIOSGA015130, BGIOSGA015131, BGIOSGA015139,
BGIOSGA015140, BGIOSGA015144, BGIOSGA015145, BGIOSGA015148, BGIOSGA015149, BGIOSGA015150, BGIOSGA015153, BGIOSGA015154, BGIOSGA015155, BGIOSGA015157, BGIOSGA015160, BGIOSGA015162, BGIOSGA015166, BGIOSGA015174, BGIOSGA015176, BGIOSGA015178, BGIOSGA015179, BGIOSGA015183, BGIOSGA015184, BGIOSGA015185, BGIOSGA015190, BGIOSGA015193, BGIOSGA015196, BGIOSGA015197, BGIOSGA015198,
BGIOSGA015200, BGIOSGA015201, BGIOSGA015202, BGIOSGA015205, BGIOSGA015207, BGIOSGA015210, BGIOSGA015212, BGIOSGA015213, BGIOSGA015219, BGIOSGA015220, BGIOSGA015224, BGIOSGA015226, BGIOSGA015228, BGIOSGA015229, BGIOSGA015231, BGIOSGA015232, BGIOSGA015233, BGIOSGA015234, BGIOSGA015235, BGIOSGA015237, BGIOSGA015238, BGIOSGA015239, BGIOSGA015244, BGIOSGA015256, BGIOSGA015278,
BGIOSGA015281, BGIOSGA015288, BGIOSGA015289, BGIOSGA015290, BGIOSGA015291, BGIOSGA015292, BGIOSGA015295, BGIOSGA015298, BGIOSGA015299, BGIOSGA015301, BGIOSGA015302, BGIOSGA015303, BGIOSGA015304, BGIOSGA015305, BGIOSGA015307, BGIOSGA015308, BGIOSGA015309, BGIOSGA015321, BGIOSGA015336, BGIOSGA015341, BGIOSGA015343, BGIOSGA015345, BGIOSGA015352, BGIOSGA015355, BGIOSGA015356,
BGIOSGA015358, BGIOSGA015365, BGIOSGA015367, BGIOSGA015368, BGIOSGA015369, BGIOSGA015371, BGIOSGA015373, BGIOSGA015374, BGIOSGA015381, BGIOSGA015386, BGIOSGA015387, BGIOSGA015390, BGIOSGA015395, BGIOSGA015398, BGIOSGA015412, BGIOSGA015413, BGIOSGA015414, BGIOSGA015423, BGIOSGA015425, BGIOSGA015432, BGIOSGA015434, BGIOSGA015435, BGIOSGA015436, BGIOSGA015437, BGIOSGA015442,
BGIOSGA015446, BGIOSGA015454, BGIOSGA015458, BGIOSGA015462, BGIOSGA015463, BGIOSGA015467, BGIOSGA015471, BGIOSGA015478, BGIOSGA015479, BGIOSGA015480, BGIOSGA015481, BGIOSGA015488, BGIOSGA015494, BGIOSGA015497, BGIOSGA015501, BGIOSGA015503, BGIOSGA015508, BGIOSGA015509, BGIOSGA015511, BGIOSGA015512, BGIOSGA015523, BGIOSGA015531, BGIOSGA015532, BGIOSGA015535, BGIOSGA015542,
BGIOSGA015550, BGIOSGA015552, BGIOSGA015553, BGIOSGA015555, BGIOSGA015557, BGIOSGA015558, BGIOSGA015562, BGIOSGA015569, BGIOSGA015575, BGIOSGA015581, BGIOSGA015588, BGIOSGA015595, BGIOSGA015602, BGIOSGA015603, BGIOSGA015608, BGIOSGA015614, BGIOSGA015615, BGIOSGA015616, BGIOSGA015617, BGIOSGA015619, BGIOSGA015622, BGIOSGA015624, BGIOSGA015628, BGIOSGA015630, BGIOSGA015634,
BGIOSGA015643, BGIOSGA015646, BGIOSGA015648, BGIOSGA015654, BGIOSGA015666, BGIOSGA015667, BGIOSGA015670, BGIOSGA015678, BGIOSGA015682, BGIOSGA015684, BGIOSGA015689, BGIOSGA015691, BGIOSGA015692, BGIOSGA015694, BGIOSGA015695, BGIOSGA015696, BGIOSGA015706, BGIOSGA015708, BGIOSGA015715, BGIOSGA015716, BGIOSGA015717, BGIOSGA015721, BGIOSGA015724, BGIOSGA015729, BGIOSGA015730,
BGIOSGA015735, BGIOSGA015738, BGIOSGA015739, BGIOSGA015740, BGIOSGA015741, BGIOSGA015743, BGIOSGA015747, BGIOSGA015749, BGIOSGA015751, BGIOSGA015754, BGIOSGA015762, BGIOSGA015767, BGIOSGA015768, BGIOSGA015774, BGIOSGA015775, BGIOSGA015778, BGIOSGA015780, BGIOSGA015781, BGIOSGA015784, BGIOSGA015788, BGIOSGA015789, BGIOSGA015793, BGIOSGA015794, BGIOSGA015795, BGIOSGA015796,
BGIOSGA015798, BGIOSGA015804, BGIOSGA015810, BGIOSGA015811, BGIOSGA015812, BGIOSGA015816, BGIOSGA015818, BGIOSGA015820, BGIOSGA015821, BGIOSGA015822, BGIOSGA015824, BGIOSGA015825, BGIOSGA015828, BGIOSGA015829, BGIOSGA015831, BGIOSGA015834, BGIOSGA015836, BGIOSGA015841, BGIOSGA015858, BGIOSGA015860, BGIOSGA015861, BGIOSGA015862, BGIOSGA015871, BGIOSGA015877, BGIOSGA015878,
BGIOSGA015880, BGIOSGA015881, BGIOSGA015884, BGIOSGA015890, BGIOSGA015894, BGIOSGA015897, BGIOSGA015900, BGIOSGA015903, BGIOSGA015914, BGIOSGA015921, BGIOSGA015922, BGIOSGA015931, BGIOSGA015934, BGIOSGA015935, BGIOSGA015937, BGIOSGA015938, BGIOSGA015940, BGIOSGA015943, BGIOSGA015947, BGIOSGA015948, BGIOSGA015950, BGIOSGA015954, BGIOSGA015955, BGIOSGA015957, BGIOSGA015958,
BGIOSGA015959, BGIOSGA015963, BGIOSGA015967, BGIOSGA015968, BGIOSGA015971, BGIOSGA015975, BGIOSGA015978, BGIOSGA015979, BGIOSGA015983, BGIOSGA015989, BGIOSGA015996, BGIOSGA015997, BGIOSGA016002, BGIOSGA016003, BGIOSGA016005, BGIOSGA016006, BGIOSGA016009, BGIOSGA016012, BGIOSGA016013, BGIOSGA016026, BGIOSGA016029, BGIOSGA016031, BGIOSGA016034, BGIOSGA016035, BGIOSGA016038,
BGIOSGA016046, BGIOSGA016047, BGIOSGA016050, BGIOSGA016052, BGIOSGA016053, BGIOSGA016054, BGIOSGA016055, BGIOSGA016057, BGIOSGA016058, BGIOSGA016064, BGIOSGA016080, BGIOSGA016085, BGIOSGA016086, BGIOSGA016087, BGIOSGA016097, BGIOSGA016098, BGIOSGA016100, BGIOSGA016104, BGIOSGA016109, BGIOSGA016111, BGIOSGA016112, BGIOSGA016117, BGIOSGA016118, BGIOSGA016121, BGIOSGA016123,
BGIOSGA016129, BGIOSGA016140, BGIOSGA016157, BGIOSGA016158, BGIOSGA016159, BGIOSGA016160, BGIOSGA016162, BGIOSGA016164, BGIOSGA016170, BGIOSGA016172, BGIOSGA016173, BGIOSGA016174, BGIOSGA016175, BGIOSGA016176, BGIOSGA016184, BGIOSGA016187, BGIOSGA016192, BGIOSGA016196, BGIOSGA016203, BGIOSGA016206, BGIOSGA016217, BGIOSGA016223, BGIOSGA016224, BGIOSGA016225, BGIOSGA016230,
BGIOSGA016231, BGIOSGA016235, BGIOSGA016238, BGIOSGA016239, BGIOSGA016240, BGIOSGA016245, BGIOSGA016246, BGIOSGA016251, BGIOSGA016252, BGIOSGA016254, BGIOSGA016256, BGIOSGA016257, BGIOSGA016260, BGIOSGA016263, BGIOSGA016265, BGIOSGA016266, BGIOSGA016267, BGIOSGA016278, BGIOSGA016281, BGIOSGA016283, BGIOSGA016284, BGIOSGA016286, BGIOSGA016287, BGIOSGA016289, BGIOSGA016294,
BGIOSGA016295, BGIOSGA016296, BGIOSGA016298, BGIOSGA016300, BGIOSGA016308, BGIOSGA016313, BGIOSGA016314, BGIOSGA016315, BGIOSGA016316, BGIOSGA016321, BGIOSGA016322, BGIOSGA016323, BGIOSGA016326, BGIOSGA016328, BGIOSGA016330, BGIOSGA016331, BGIOSGA016333, BGIOSGA016335, BGIOSGA016337, BGIOSGA016339, BGIOSGA016340, BGIOSGA016343, BGIOSGA016344, BGIOSGA016345, BGIOSGA016346,
BGIOSGA016347, BGIOSGA016348, BGIOSGA016349, BGIOSGA016350, BGIOSGA016360, BGIOSGA016363, BGIOSGA016366, BGIOSGA016368, BGIOSGA016370, BGIOSGA016371, BGIOSGA016375, BGIOSGA016377, BGIOSGA016378, BGIOSGA016380, BGIOSGA016383, BGIOSGA016384, BGIOSGA016385, BGIOSGA016387, BGIOSGA016388, BGIOSGA016390, BGIOSGA016391, BGIOSGA016399, BGIOSGA016412, BGIOSGA016414, BGIOSGA016415,
BGIOSGA016418, BGIOSGA016419, BGIOSGA016420, BGIOSGA016423, BGIOSGA016424, BGIOSGA016428, BGIOSGA016430, BGIOSGA016432, BGIOSGA016433, BGIOSGA016434, BGIOSGA016436, BGIOSGA016437, BGIOSGA016438, BGIOSGA016446, BGIOSGA016447, BGIOSGA016448, BGIOSGA016449, BGIOSGA016450, BGIOSGA016451, BGIOSGA016452, BGIOSGA016454, BGIOSGA016456, BGIOSGA016457, BGIOSGA016459, BGIOSGA016460,
BGIOSGA016461, BGIOSGA016464, BGIOSGA016467, BGIOSGA016469, BGIOSGA016472, BGIOSGA016473, BGIOSGA016474, BGIOSGA016480, BGIOSGA016481, BGIOSGA016482, BGIOSGA016483, BGIOSGA016487, BGIOSGA016488, BGIOSGA016491, BGIOSGA016492, BGIOSGA016493, BGIOSGA016495, BGIOSGA016500, BGIOSGA016503, BGIOSGA016505, BGIOSGA016507, BGIOSGA016510, BGIOSGA016515, BGIOSGA016516, BGIOSGA016517,
BGIOSGA016518, BGIOSGA016521, BGIOSGA016522, BGIOSGA016524, BGIOSGA016529, BGIOSGA016538, BGIOSGA016539, BGIOSGA016540, BGIOSGA016543, BGIOSGA016561, BGIOSGA016562, BGIOSGA016567, BGIOSGA016568, BGIOSGA016569, BGIOSGA016572, BGIOSGA016577, BGIOSGA016578, BGIOSGA016579, BGIOSGA016580, BGIOSGA016582, BGIOSGA016583, BGIOSGA016586, BGIOSGA016588, BGIOSGA016590, BGIOSGA016592,
BGIOSGA016596, BGIOSGA016598, BGIOSGA016604, BGIOSGA016608, BGIOSGA016609, BGIOSGA016610, BGIOSGA016611, BGIOSGA016613, BGIOSGA016616, BGIOSGA016617, BGIOSGA016618, BGIOSGA016619, BGIOSGA016620, BGIOSGA016630, BGIOSGA016635, BGIOSGA016638, BGIOSGA016640, BGIOSGA016641, BGIOSGA016642, BGIOSGA016643, BGIOSGA016644, BGIOSGA016645, BGIOSGA016654, BGIOSGA016657, BGIOSGA016658,
BGIOSGA016662, BGIOSGA016663, BGIOSGA016665, BGIOSGA016667, BGIOSGA016671, BGIOSGA016672, BGIOSGA016674, BGIOSGA016678, BGIOSGA016691, BGIOSGA016694, BGIOSGA016695, BGIOSGA016699, BGIOSGA016700, BGIOSGA016703, BGIOSGA016705, BGIOSGA016706, BGIOSGA016707, BGIOSGA016708, BGIOSGA016710, BGIOSGA016711, BGIOSGA016714, BGIOSGA016718, BGIOSGA016719, BGIOSGA016727, BGIOSGA016731,
BGIOSGA016732, BGIOSGA016733, BGIOSGA016736, BGIOSGA016737, BGIOSGA016738, BGIOSGA016743, BGIOSGA016745, BGIOSGA016746, BGIOSGA016751, BGIOSGA016753, BGIOSGA016758, BGIOSGA016761, BGIOSGA016762, BGIOSGA016769, BGIOSGA016770, BGIOSGA016771, BGIOSGA016772, BGIOSGA016778, BGIOSGA016779, BGIOSGA016784, BGIOSGA016786, BGIOSGA016787, BGIOSGA016788, BGIOSGA016789, BGIOSGA016796,
BGIOSGA016798, BGIOSGA016800, BGIOSGA016803, BGIOSGA016804, BGIOSGA016805, BGIOSGA016806, BGIOSGA016807, BGIOSGA016808, BGIOSGA016809, BGIOSGA016812, BGIOSGA016814, BGIOSGA016817, BGIOSGA016818, BGIOSGA016821, BGIOSGA016826, BGIOSGA016840, BGIOSGA016841, BGIOSGA016845, BGIOSGA016846, BGIOSGA016847, BGIOSGA016853, BGIOSGA016855, BGIOSGA016857, BGIOSGA016861, BGIOSGA016867,
BGIOSGA016868, BGIOSGA016874, BGIOSGA016875, BGIOSGA016876, BGIOSGA016877, BGIOSGA016879, BGIOSGA016880, BGIOSGA016885, BGIOSGA016889, BGIOSGA016901, BGIOSGA016902, BGIOSGA016903, BGIOSGA016909, BGIOSGA016919, BGIOSGA016920, BGIOSGA016927, BGIOSGA016928, BGIOSGA016933, BGIOSGA016936, BGIOSGA016937, BGIOSGA016940, BGIOSGA016949, BGIOSGA016957, BGIOSGA016959, BGIOSGA016961,
BGIOSGA016962, BGIOSGA016972, BGIOSGA016974, BGIOSGA016979, BGIOSGA016986, BGIOSGA016987, BGIOSGA016993, BGIOSGA016996, BGIOSGA016997, BGIOSGA017006, BGIOSGA017014, BGIOSGA017016, BGIOSGA017021, BGIOSGA017025, BGIOSGA017031, BGIOSGA017033, BGIOSGA017035, BGIOSGA017042, BGIOSGA017050, BGIOSGA017051, BGIOSGA017054, BGIOSGA017056, BGIOSGA017057, BGIOSGA017061, BGIOSGA017063,
BGIOSGA017064, BGIOSGA017067, BGIOSGA017070, BGIOSGA017071, BGIOSGA017072, BGIOSGA017074, BGIOSGA017075, BGIOSGA017076, BGIOSGA017077, BGIOSGA017078, BGIOSGA017079, BGIOSGA017080, BGIOSGA017082, BGIOSGA017087, BGIOSGA017089, BGIOSGA017090, BGIOSGA017091, BGIOSGA017092, BGIOSGA017093, BGIOSGA017100, BGIOSGA017101, BGIOSGA017103, BGIOSGA017104, BGIOSGA017106, BGIOSGA017108,
BGIOSGA017111, BGIOSGA017122, BGIOSGA017124, BGIOSGA017126, BGIOSGA017132, BGIOSGA017133, BGIOSGA017135, BGIOSGA017142, BGIOSGA017144, BGIOSGA017150, BGIOSGA017161, BGIOSGA017162, BGIOSGA017166, BGIOSGA017169, BGIOSGA017171, BGIOSGA017172, BGIOSGA017173, BGIOSGA017176, BGIOSGA017178, BGIOSGA017179, BGIOSGA017190, BGIOSGA017194, BGIOSGA017198, BGIOSGA017199, BGIOSGA017206,
BGIOSGA017214, BGIOSGA017215, BGIOSGA017216, BGIOSGA017218, BGIOSGA017223, BGIOSGA017225, BGIOSGA017226, BGIOSGA017227, BGIOSGA017230, BGIOSGA017232, BGIOSGA017233, BGIOSGA017234, BGIOSGA017236, BGIOSGA017239, BGIOSGA017241, BGIOSGA017246, BGIOSGA017247, BGIOSGA017250, BGIOSGA017253, BGIOSGA017255, BGIOSGA017258, BGIOSGA017263, BGIOSGA017271, BGIOSGA017272, BGIOSGA017273,
BGIOSGA017275, BGIOSGA017277, BGIOSGA017278, BGIOSGA017279, BGIOSGA017281, BGIOSGA017285, BGIOSGA017289, BGIOSGA017290, BGIOSGA017296, BGIOSGA017298, BGIOSGA017299, BGIOSGA017300, BGIOSGA017301, BGIOSGA017302, BGIOSGA017303, BGIOSGA017304, BGIOSGA017308, BGIOSGA017309, BGIOSGA017314, BGIOSGA017322, BGIOSGA017323, BGIOSGA017324, BGIOSGA017328, BGIOSGA017330, BGIOSGA017335,
BGIOSGA017337, BGIOSGA017338, BGIOSGA017340, BGIOSGA017343, BGIOSGA017345, BGIOSGA017346, BGIOSGA017347, BGIOSGA017348, BGIOSGA017350, BGIOSGA017351, BGIOSGA017355, BGIOSGA017358, BGIOSGA017360, BGIOSGA017365, BGIOSGA017366, BGIOSGA017368, BGIOSGA017370, BGIOSGA017372, BGIOSGA017374, BGIOSGA017376, BGIOSGA017377, BGIOSGA017379, BGIOSGA017381, BGIOSGA017382, BGIOSGA017383,
BGIOSGA017385, BGIOSGA017386, BGIOSGA017387, BGIOSGA017389, BGIOSGA017393, BGIOSGA017401, BGIOSGA017411, BGIOSGA017415, BGIOSGA017416, BGIOSGA017417, BGIOSGA017418, BGIOSGA017422, BGIOSGA017430, BGIOSGA017432, BGIOSGA017433, BGIOSGA017434, BGIOSGA017435, BGIOSGA017443, BGIOSGA017445, BGIOSGA017447, BGIOSGA017450, BGIOSGA017451, BGIOSGA017453, BGIOSGA017456, BGIOSGA017460,
BGIOSGA017464, BGIOSGA017468, BGIOSGA017469, BGIOSGA017470, BGIOSGA017471, BGIOSGA017472, BGIOSGA017473, BGIOSGA017474, BGIOSGA017475, BGIOSGA017476, BGIOSGA017480, BGIOSGA017481, BGIOSGA017483, BGIOSGA017484, BGIOSGA017486, BGIOSGA017489, BGIOSGA017491, BGIOSGA017496, BGIOSGA017497, BGIOSGA017498, BGIOSGA017502, BGIOSGA017503, BGIOSGA017512, BGIOSGA017514, BGIOSGA017515,
BGIOSGA017518, BGIOSGA017519, BGIOSGA017520, BGIOSGA017521, BGIOSGA017523, BGIOSGA017524, BGIOSGA017529, BGIOSGA017530, BGIOSGA017534, BGIOSGA017541, BGIOSGA017542, BGIOSGA017543, BGIOSGA017545, BGIOSGA017546, BGIOSGA017547, BGIOSGA017550, BGIOSGA017554, BGIOSGA017560, BGIOSGA017561, BGIOSGA017562, BGIOSGA017564, BGIOSGA017570, BGIOSGA017576, BGIOSGA017577, BGIOSGA017578,
BGIOSGA017579, BGIOSGA017582, BGIOSGA017586, BGIOSGA017587, BGIOSGA017589, BGIOSGA017591, BGIOSGA017592, BGIOSGA017593, BGIOSGA017594, BGIOSGA017596, BGIOSGA017598, BGIOSGA017600, BGIOSGA017603, BGIOSGA017606, BGIOSGA017608, BGIOSGA017612, BGIOSGA017613, BGIOSGA017614, BGIOSGA017615, BGIOSGA017616, BGIOSGA017622, BGIOSGA017623, BGIOSGA017626, BGIOSGA017628, BGIOSGA017630,
BGIOSGA017631, BGIOSGA017633, BGIOSGA017637, BGIOSGA017641, BGIOSGA017647, BGIOSGA017648, BGIOSGA017649, BGIOSGA017650, BGIOSGA017653, BGIOSGA017655, BGIOSGA017658, BGIOSGA017659, BGIOSGA017663, BGIOSGA017665, BGIOSGA017671, BGIOSGA017674, BGIOSGA017675, BGIOSGA017676, BGIOSGA017682, BGIOSGA017684, BGIOSGA017685, BGIOSGA017687, BGIOSGA017690, BGIOSGA017692, BGIOSGA017697,
BGIOSGA017708, BGIOSGA017716, BGIOSGA017718, BGIOSGA017721, BGIOSGA017723, BGIOSGA017726, BGIOSGA017733, BGIOSGA017735, BGIOSGA017736, BGIOSGA017740, BGIOSGA017741, BGIOSGA017744, BGIOSGA017747, BGIOSGA017748, BGIOSGA017750, BGIOSGA017757, BGIOSGA017758, BGIOSGA017759, BGIOSGA017764, BGIOSGA017768, BGIOSGA017769, BGIOSGA017773, BGIOSGA017778, BGIOSGA017779, BGIOSGA017781,
BGIOSGA017782, BGIOSGA017784, BGIOSGA017791, BGIOSGA017793, BGIOSGA017795, BGIOSGA017796, BGIOSGA017797, BGIOSGA017798, BGIOSGA017803, BGIOSGA017806, BGIOSGA017807, BGIOSGA017809, BGIOSGA017811, BGIOSGA017824, BGIOSGA017826, BGIOSGA017832, BGIOSGA017834, BGIOSGA017837, BGIOSGA017838, BGIOSGA017839, BGIOSGA017842, BGIOSGA017843, BGIOSGA017845, BGIOSGA017846, BGIOSGA017849,
BGIOSGA017851, BGIOSGA017853, BGIOSGA017856, BGIOSGA017859, BGIOSGA017861, BGIOSGA017862, BGIOSGA017863, BGIOSGA017864, BGIOSGA017865, BGIOSGA017866, BGIOSGA017870, BGIOSGA017878, BGIOSGA017879, BGIOSGA017881, BGIOSGA017890, BGIOSGA017894, BGIOSGA017895, BGIOSGA017897, BGIOSGA017898, BGIOSGA017899, BGIOSGA017901, BGIOSGA017904, BGIOSGA017905, BGIOSGA017906, BGIOSGA017907,
BGIOSGA017909, BGIOSGA017910, BGIOSGA017911, BGIOSGA017914, BGIOSGA017917, BGIOSGA017922, BGIOSGA017924, BGIOSGA017925, BGIOSGA017930, BGIOSGA017935, BGIOSGA017938, BGIOSGA017940, BGIOSGA017942, BGIOSGA017943, BGIOSGA017948, BGIOSGA017952, BGIOSGA017957, BGIOSGA017959, BGIOSGA017963, BGIOSGA017971, BGIOSGA017973, BGIOSGA017974, BGIOSGA017977, BGIOSGA017984, BGIOSGA017990,
BGIOSGA017991, BGIOSGA017995, BGIOSGA017998, BGIOSGA018000, BGIOSGA018001, BGIOSGA018003, BGIOSGA018005, BGIOSGA018006, BGIOSGA018007, BGIOSGA018008, BGIOSGA018009, BGIOSGA018011, BGIOSGA018013, BGIOSGA018014, BGIOSGA018017, BGIOSGA018021, BGIOSGA018025, BGIOSGA018029, BGIOSGA018031, BGIOSGA018032, BGIOSGA018033, BGIOSGA018035, BGIOSGA018036, BGIOSGA018039, BGIOSGA018040,
BGIOSGA018041, BGIOSGA018042, BGIOSGA018043, BGIOSGA018044, BGIOSGA018046, BGIOSGA018047, BGIOSGA018051, BGIOSGA018053, BGIOSGA018057, BGIOSGA018059, BGIOSGA018060, BGIOSGA018063, BGIOSGA018064, BGIOSGA018065, BGIOSGA018068, BGIOSGA018069, BGIOSGA018070, BGIOSGA018071, BGIOSGA018072, BGIOSGA018075, BGIOSGA018076, BGIOSGA018082, BGIOSGA018085, BGIOSGA018087, BGIOSGA018089,
BGIOSGA018093, BGIOSGA018095, BGIOSGA018096, BGIOSGA018100, BGIOSGA018101, BGIOSGA018110, BGIOSGA018114, BGIOSGA018119, BGIOSGA018121, BGIOSGA018123, BGIOSGA018124, BGIOSGA018126, BGIOSGA018127, BGIOSGA018129, BGIOSGA018130, BGIOSGA018132, BGIOSGA018133, BGIOSGA018138, BGIOSGA018140, BGIOSGA018141, BGIOSGA018142, BGIOSGA018143, BGIOSGA018146, BGIOSGA018147, BGIOSGA018151,
BGIOSGA018152, BGIOSGA018155, BGIOSGA018156, BGIOSGA018160, BGIOSGA018162, BGIOSGA018166, BGIOSGA018171, BGIOSGA018172, BGIOSGA018173, BGIOSGA018174, BGIOSGA018176, BGIOSGA018177, BGIOSGA018178, BGIOSGA018180, BGIOSGA018183, BGIOSGA018190, BGIOSGA018193, BGIOSGA018194, BGIOSGA018197, BGIOSGA018201, BGIOSGA018208, BGIOSGA018213, BGIOSGA018214, BGIOSGA018216, BGIOSGA018217,
BGIOSGA018218, BGIOSGA018219, BGIOSGA018220, BGIOSGA018222, BGIOSGA018224, BGIOSGA018225, BGIOSGA018227, BGIOSGA018232, BGIOSGA018233, BGIOSGA018238, BGIOSGA018239, BGIOSGA018243, BGIOSGA018244, BGIOSGA018245, BGIOSGA018249, BGIOSGA018251, BGIOSGA018256, BGIOSGA018257, BGIOSGA018260, BGIOSGA018261, BGIOSGA018268, BGIOSGA018270, BGIOSGA018271, BGIOSGA018275, BGIOSGA018280,
BGIOSGA018284, BGIOSGA018285, BGIOSGA018290, BGIOSGA018293, BGIOSGA018294, BGIOSGA018296, BGIOSGA018298, BGIOSGA018301, BGIOSGA018311, BGIOSGA018314, BGIOSGA018321, BGIOSGA018323, BGIOSGA018326, BGIOSGA018329, BGIOSGA018330, BGIOSGA018331, BGIOSGA018332, BGIOSGA018334, BGIOSGA018337, BGIOSGA018338, BGIOSGA018343, BGIOSGA018344, BGIOSGA018351, BGIOSGA018353, BGIOSGA018364,
BGIOSGA018365, BGIOSGA018371, BGIOSGA018376, BGIOSGA018380, BGIOSGA018381, BGIOSGA018384, BGIOSGA018387, BGIOSGA018393, BGIOSGA018395, BGIOSGA018396, BGIOSGA018401, BGIOSGA018406, BGIOSGA018407, BGIOSGA018412, BGIOSGA018413, BGIOSGA018416, BGIOSGA018420, BGIOSGA018421, BGIOSGA018424, BGIOSGA018425, BGIOSGA018426, BGIOSGA018432, BGIOSGA018433, BGIOSGA018435, BGIOSGA018440,
BGIOSGA018443, BGIOSGA018453, BGIOSGA018454, BGIOSGA018455, BGIOSGA018461, BGIOSGA018469, BGIOSGA018471, BGIOSGA018482, BGIOSGA018486, BGIOSGA018487, BGIOSGA018488, BGIOSGA018490, BGIOSGA018492, BGIOSGA018495, BGIOSGA018500, BGIOSGA018505, BGIOSGA018506, BGIOSGA018513, BGIOSGA018524, BGIOSGA018529, BGIOSGA018536, BGIOSGA018537, BGIOSGA018542, BGIOSGA018543, BGIOSGA018544,
BGIOSGA018545, BGIOSGA018546, BGIOSGA018547, BGIOSGA018548, BGIOSGA018549, BGIOSGA018550, BGIOSGA018551, BGIOSGA018552, BGIOSGA018553, BGIOSGA018554, BGIOSGA018556, BGIOSGA018557, BGIOSGA018563, BGIOSGA018565, BGIOSGA018567, BGIOSGA018575, BGIOSGA018578, BGIOSGA018596, BGIOSGA018597, BGIOSGA018599, BGIOSGA018600, BGIOSGA018601, BGIOSGA018610, BGIOSGA018613, BGIOSGA018614,
BGIOSGA018624, BGIOSGA018625, BGIOSGA018626, BGIOSGA018627, BGIOSGA018631, BGIOSGA018634, BGIOSGA018635, BGIOSGA018636, BGIOSGA018640, BGIOSGA018644, BGIOSGA018649, BGIOSGA018653, BGIOSGA018654, BGIOSGA018660, BGIOSGA018662, BGIOSGA018663, BGIOSGA018665, BGIOSGA018666, BGIOSGA018668, BGIOSGA018669, BGIOSGA018670, BGIOSGA018674, BGIOSGA018675, BGIOSGA018678, BGIOSGA018679,
BGIOSGA018680, BGIOSGA018681, BGIOSGA018682, BGIOSGA018683, BGIOSGA018689, BGIOSGA018690, BGIOSGA018691, BGIOSGA018692, BGIOSGA018693, BGIOSGA018694, BGIOSGA018695, BGIOSGA018696, BGIOSGA018697, BGIOSGA018699, BGIOSGA018701, BGIOSGA018702, BGIOSGA018703, BGIOSGA018705, BGIOSGA018707, BGIOSGA018711, BGIOSGA018712, BGIOSGA018714, BGIOSGA018715, BGIOSGA018722, BGIOSGA018728,
BGIOSGA018732, BGIOSGA018733, BGIOSGA018736, BGIOSGA018740, BGIOSGA018746, BGIOSGA018747, BGIOSGA018748, BGIOSGA018749, BGIOSGA018754, BGIOSGA018756, BGIOSGA018757, BGIOSGA018762, BGIOSGA018766, BGIOSGA018768, BGIOSGA018770, BGIOSGA018771, BGIOSGA018772, BGIOSGA018773, BGIOSGA018775, BGIOSGA018776, BGIOSGA018777, BGIOSGA018778, BGIOSGA018784, BGIOSGA018787, BGIOSGA018790,
BGIOSGA018791, BGIOSGA018792, BGIOSGA018793, BGIOSGA018794, BGIOSGA018795, BGIOSGA018796, BGIOSGA018797, BGIOSGA018799, BGIOSGA018802, BGIOSGA018803, BGIOSGA018804, BGIOSGA018806, BGIOSGA018807, BGIOSGA018808, BGIOSGA018810, BGIOSGA018811, BGIOSGA018813, BGIOSGA018817, BGIOSGA018819, BGIOSGA018820, BGIOSGA018821, BGIOSGA018822, BGIOSGA018823, BGIOSGA018824, BGIOSGA018825,
BGIOSGA018827, BGIOSGA018830, BGIOSGA018836, BGIOSGA018839, BGIOSGA018840, BGIOSGA018845, BGIOSGA018846, BGIOSGA018847, BGIOSGA018848, BGIOSGA018850, BGIOSGA018858, BGIOSGA018860, BGIOSGA018862, BGIOSGA018863, BGIOSGA018865, BGIOSGA018869, BGIOSGA018873, BGIOSGA018874, BGIOSGA018877, BGIOSGA018878, BGIOSGA018879, BGIOSGA018882, BGIOSGA018883, BGIOSGA018889, BGIOSGA018892,
BGIOSGA018896, BGIOSGA018904, BGIOSGA018905, BGIOSGA018906, BGIOSGA018909, BGIOSGA018910, BGIOSGA018912, BGIOSGA018913, BGIOSGA018917, BGIOSGA018921, BGIOSGA018922, BGIOSGA018923, BGIOSGA018925, BGIOSGA018927, BGIOSGA018928, BGIOSGA018929, BGIOSGA018930, BGIOSGA018932, BGIOSGA018934, BGIOSGA018940, BGIOSGA018945, BGIOSGA018947, BGIOSGA018949, BGIOSGA018953, BGIOSGA018954,
BGIOSGA018957, BGIOSGA018961, BGIOSGA018962, BGIOSGA018970, BGIOSGA018971, BGIOSGA018972, BGIOSGA018973, BGIOSGA018975, BGIOSGA018977, BGIOSGA018978, BGIOSGA018979, BGIOSGA018981, BGIOSGA018988, BGIOSGA018989, BGIOSGA018994, BGIOSGA018997, BGIOSGA019004, BGIOSGA019008, BGIOSGA019015, BGIOSGA019018, BGIOSGA019020, BGIOSGA019025, BGIOSGA019029, BGIOSGA019030, BGIOSGA019031,
BGIOSGA019033, BGIOSGA019036, BGIOSGA019037, BGIOSGA019039, BGIOSGA019040, BGIOSGA019041, BGIOSGA019044, BGIOSGA019046, BGIOSGA019047, BGIOSGA019049, BGIOSGA019053, BGIOSGA019056, BGIOSGA019058, BGIOSGA019059, BGIOSGA019062, BGIOSGA019064, BGIOSGA019065, BGIOSGA019068, BGIOSGA019069, BGIOSGA019073, BGIOSGA019074, BGIOSGA019076, BGIOSGA019077, BGIOSGA019078, BGIOSGA019080,
BGIOSGA019081, BGIOSGA019082, BGIOSGA019083, BGIOSGA019084, BGIOSGA019087, BGIOSGA019094, BGIOSGA019099, BGIOSGA019101, BGIOSGA019102, BGIOSGA019103, BGIOSGA019105, BGIOSGA019108, BGIOSGA019109, BGIOSGA019111, BGIOSGA019112, BGIOSGA019113, BGIOSGA019114, BGIOSGA019116, BGIOSGA019117, BGIOSGA019118, BGIOSGA019120, BGIOSGA019129, BGIOSGA019130, BGIOSGA019131, BGIOSGA019133,
BGIOSGA019137, BGIOSGA019141, BGIOSGA019142, BGIOSGA019145, BGIOSGA019148, BGIOSGA019152, BGIOSGA019156, BGIOSGA019157, BGIOSGA019159, BGIOSGA019161, BGIOSGA019162, BGIOSGA019163, BGIOSGA019165, BGIOSGA019171, BGIOSGA019172, BGIOSGA019174, BGIOSGA019175, BGIOSGA019180, BGIOSGA019183, BGIOSGA019187, BGIOSGA019191, BGIOSGA019194, BGIOSGA019196, BGIOSGA019197, BGIOSGA019199,
BGIOSGA019200, BGIOSGA019203, BGIOSGA019207, BGIOSGA019208, BGIOSGA019209, BGIOSGA019210, BGIOSGA019211, BGIOSGA019212, BGIOSGA019214, BGIOSGA019215, BGIOSGA019216, BGIOSGA019218, BGIOSGA019222, BGIOSGA019223, BGIOSGA019224, BGIOSGA019228, BGIOSGA019229, BGIOSGA019230, BGIOSGA019233, BGIOSGA019239, BGIOSGA019244, BGIOSGA019246, BGIOSGA019247, BGIOSGA019248, BGIOSGA019250,
BGIOSGA019252, BGIOSGA019253, BGIOSGA019256, BGIOSGA019257, BGIOSGA019258, BGIOSGA019259, BGIOSGA019260, BGIOSGA019261, BGIOSGA019263, BGIOSGA019264, BGIOSGA019265, BGIOSGA019269, BGIOSGA019275, BGIOSGA019277, BGIOSGA019280, BGIOSGA019281, BGIOSGA019282, BGIOSGA019284, BGIOSGA019285, BGIOSGA019287, BGIOSGA019289, BGIOSGA019290, BGIOSGA019291, BGIOSGA019292, BGIOSGA019295,
BGIOSGA019296, BGIOSGA019299, BGIOSGA019300, BGIOSGA019302, BGIOSGA019305, BGIOSGA019307, BGIOSGA019311, BGIOSGA019314, BGIOSGA019318, BGIOSGA019322, BGIOSGA019323, BGIOSGA019324, BGIOSGA019327, BGIOSGA019328, BGIOSGA019333, BGIOSGA019334, BGIOSGA019335, BGIOSGA019339, BGIOSGA019340, BGIOSGA019341, BGIOSGA019342, BGIOSGA019350, BGIOSGA019351, BGIOSGA019352, BGIOSGA019353,
BGIOSGA019355, BGIOSGA019358, BGIOSGA019359, BGIOSGA019360, BGIOSGA019361, BGIOSGA019362, BGIOSGA019363, BGIOSGA019364, BGIOSGA019367, BGIOSGA019369, BGIOSGA019370, BGIOSGA019371, BGIOSGA019372, BGIOSGA019380, BGIOSGA019382, BGIOSGA019384, BGIOSGA019386, BGIOSGA019401, BGIOSGA019406, BGIOSGA019408, BGIOSGA019410, BGIOSGA019412, BGIOSGA019416, BGIOSGA019421, BGIOSGA019424,
BGIOSGA019431, BGIOSGA019432, BGIOSGA019436, BGIOSGA019437, BGIOSGA019441, BGIOSGA019446, BGIOSGA019448, BGIOSGA019451, BGIOSGA019455, BGIOSGA019456, BGIOSGA019459, BGIOSGA019460, BGIOSGA019463, BGIOSGA019471, BGIOSGA019472, BGIOSGA019473, BGIOSGA019487, BGIOSGA019489, BGIOSGA019494, BGIOSGA019495, BGIOSGA019496, BGIOSGA019499, BGIOSGA019504, BGIOSGA019514, BGIOSGA019517,
BGIOSGA019519, BGIOSGA019521, BGIOSGA019522, BGIOSGA019524, BGIOSGA019525, BGIOSGA019527, BGIOSGA019529, BGIOSGA019534, BGIOSGA019540, BGIOSGA019542, BGIOSGA019548, BGIOSGA019550, BGIOSGA019554, BGIOSGA019555, BGIOSGA019558, BGIOSGA019560, BGIOSGA019564, BGIOSGA019566, BGIOSGA019567, BGIOSGA019568, BGIOSGA019570, BGIOSGA019571, BGIOSGA019574, BGIOSGA019577, BGIOSGA019578,
BGIOSGA019588, BGIOSGA019594, BGIOSGA019596, BGIOSGA019597, BGIOSGA019600, BGIOSGA019605, BGIOSGA019613, BGIOSGA019614, BGIOSGA019617, BGIOSGA019619, BGIOSGA019622, BGIOSGA019623, BGIOSGA019624, BGIOSGA019625, BGIOSGA019628, BGIOSGA019629, BGIOSGA019630, BGIOSGA019633, BGIOSGA019638, BGIOSGA019642, BGIOSGA019643, BGIOSGA019645, BGIOSGA019646, BGIOSGA019647, BGIOSGA019648
